# Insect hormone biosynthesis - Bacillus rossius redtenbacheri
KEGG pathway bror00981
Organism: Bacillus rossius redtenbacheri (Eukaryotes > Animals > Insects > other Insecta)
Derived from the reference map by orthology, which does not show that the pathway is active here.
Class: Metabolism > Metabolism of terpenoids and polyketides

[Juvenile hormone biosynthesis, insects, farnesyl-PP => juvenile hormone III (module M01047, complete in this genome)]
Step 1: trans,trans-Farnesyl diphosphate => (2E,6E)-Farnesol. trans,trans-Farnesyl diphosphate + 2 H2O <=> (2E,6E)-Farnesol + 2 Orthophosphate (R08144, EC 3.1.3.-). Catalysed by farnesyl diphosphate phosphatase: 134535732.
Step 2: (2E,6E)-Farnesol => 2-trans,6-trans-Farnesal. (2E,6E)-Farnesol + NADP+ <=> 2-trans,6-trans-Farnesal + NADPH + H+ (R03264, EC 1.1.1.216). Catalysed by NADP+-dependent farnesol dehydrogenase: 134528364, 134529819, 134532338, 134535207, 134537346, 134538176, 134538179, 134539037.
Step 3: 2-trans,6-trans-Farnesal => Farnesoic acid. 2-trans,6-trans-Farnesal + NAD+ + H2O <=> Farnesoic acid + NADH + H+ (R08146, EC 1.2.1.3). Catalysed by aldehyde dehydrogenase (NAD+): 134528358, 134531871, 134533044, Aldh (134537608).
Step 4: Farnesoic acid => Methyl farnesoate. Farnesoic acid + S-Adenosyl-L-methionine <=> Methyl farnesoate + S-Adenosyl-L-homocysteine (R08147, EC 2.1.1.325). Catalysed by juvenile hormone-III synthase: jhamt (134541844).
Step 5: Methyl farnesoate => Juvenile hormone III. Methyl farnesoate + [Reduced NADPH---hemoprotein reductase] + Oxygen <=> Juvenile hormone III + [Oxidized NADPH---hemoprotein reductase] + H2O (R08148, EC 1.14.14.127). Catalysed by methyl farnesoate epoxidase / farnesoate epoxidase: 134527535, 134528134, 134536071, 134538589, 134538919, 134541542, 134541570.
Step 6: From the product of step 3: Farnesoic acid => Juvenile hormone III acid. Farnesoic acid + [Reduced NADPH---hemoprotein reductase] + Oxygen <=> Juvenile hormone III acid + [Oxidized NADPH---hemoprotein reductase] + H2O (R10925, EC 1.14.14.128). Catalysed by methyl farnesoate epoxidase / farnesoate epoxidase: 134527535, 134528134, 134536071, 134538589, 134538919, 134541542, 134541570.
Step 7: Juvenile hormone III acid => Juvenile hormone III. Juvenile hormone III acid + S-Adenosyl-L-methionine <=> Juvenile hormone III + S-Adenosyl-L-homocysteine (R08151, EC 2.1.1.325). Catalysed by juvenile hormone-III synthase: jhamt.

[Molting hormone biosynthesis, insects, 2,22,25-trideoxyecdysone => ecdysone => 20-hydroxyecdysone (module M01013, complete in this genome)]
Step 1: 2,22,25-Trideoxyecdysone <=> 2,22-Dideoxyecdysone (R08133, EC 1.14.-.-). Catalysed by ecdysteroid 25-hydroxylase: phtm (134540361).
Step 2: 2,22-Dideoxyecdysone => 2-Deoxyecdysone. 2,22-Dideoxyecdysone + Oxygen + 2 Reduced adrenal ferredoxin + 2 H+ <=> 2-Deoxyecdysone + 2 Oxidized adrenal ferredoxin + H2O (R08134, EC 1.14.15.44). Catalysed by 3-dehydro-2,22-dideoxyecdysone 22-hydroxylase: dib (134529810).
Step 3: 2-Deoxyecdysone <=> Ecdysone (R08135, EC 1.14.-.-). Catalysed by ecdysteroid 2-hydroxylase: sad (134530298).
Step 4: Ecdysone => 20-Hydroxyecdysone. Ecdysone + Reduced acceptor + Oxygen <=> 20-Hydroxyecdysone + Acceptor + H2O (R02374, EC 1.14.99.22). Catalysed by ecdysone 20-monooxygenase: shd (134541660).

[Further reactions]
* Juvenile hormone III => Juvenile hormone III acid. Juvenile hormone III + H2O <=> Juvenile hormone III acid + Methanol (R08149, EC 3.1.1.59). Catalysed by juvenile-hormone esterase: 134531903.
* Juvenile hormone III acid => (10S)-Juvenile hormone III acid diol. Juvenile hormone III acid + H2O <=> (10S)-Juvenile hormone III acid diol (R08152). Catalysed by juvenile hormone epoxide hydrolase: 134529538, 134546189.
* Juvenile hormone III => (10S)-Juvenile hormone III diol. Juvenile hormone III + H2O <=> (10S)-Juvenile hormone III diol (R08153). Catalysed by juvenile hormone epoxide hydrolase: 134529538, 134546189.
* (10S)-Juvenile hormone III diol => (10S)-Juvenile hormone III acid diol. (10S)-Juvenile hormone III diol + H2O <=> (10S)-Juvenile hormone III acid diol + Methanol (R08150, EC 3.1.1.59). Catalysed by juvenile-hormone esterase: 134531903.
* 20-Hydroxyecdysone <=> 20,26-Dihydroxyecdysone (R08143, EC 1.14.-.-). Catalysed by 26-hydroxylase: Cyp18a1 (134540395).
* Cholesterol => 7-Dehydrocholesterol. Cholesterol + Oxygen + NADH + H+ <=> 7-Dehydrocholesterol + NAD+ + 2 H2O (R11007, EC 1.14.19.21). Catalysed by cholesterol 7-desaturase: nvd (134535909).
* 7-Dehydrocholesterol <=> 14alpha-Hydroxy-5beta-cholest-7-ene-3,6-dione (R08132). Catalysed by cytochrome P450 family 307 subfamily A: 134535908.
* 14alpha-Hydroxy-5beta-cholest-7-ene-3,6-dione <=> 2,22-Dideoxy-3-dehydroecdysone (R08136, EC 1.14.-.-). Catalysed by ecdysteroid 25-hydroxylase: phtm.
* 2,22-Dideoxy-3-dehydroecdysone => 3-Dehydro-2-deoxyecdysone. 2,22-Dideoxy-3-dehydroecdysone + Oxygen + 2 Reduced adrenal ferredoxin + 2 H+ <=> 3-Dehydro-2-deoxyecdysone + 2 Oxidized adrenal ferredoxin + H2O (R08138, EC 1.14.15.44). Catalysed by 3-dehydro-2,22-dideoxyecdysone 22-hydroxylase: dib.
* 3-Dehydro-2-deoxyecdysone <=> 3-Dehydroecdysone (R08139, EC 1.14.-.-). Catalysed by ecdysteroid 2-hydroxylase: sad.
* Cholesterol => 7-Dehydrocholesterol. Cholesterol + Oxygen + NADPH + H+ <=> 7-Dehydrocholesterol + NADP+ + 2 H2O (R11008, EC 1.14.19.21). Catalysed by cholesterol 7-desaturase: nvd.

[Modules complete in this genome]
* Molting hormone biosynthesis, insects, 2,22,25-trideoxyecdysone => ecdysone => 20-hydroxyecdysone (M01013)
* Juvenile hormone biosynthesis, insects, farnesyl-PP => juvenile hormone III (M01047)
